Glycosylphosphatidylinositol-anchor biosynthesis in Ameiurus melas

Class: Glycolipid biosynthesis. Proteins placed by automatic annotation (unreviewed entries).

Member: phosphatidylinositol N-acetylglucosaminyltransferase (EC 2.4.1.198). Genes: AMELA_G00088990 (A0A7J6AVH0)
  a 1,2-diacyl-sn-glycero-3-phospho-(1D-myo-inositol) + UDP-N-acetyl-alpha-D-glucosamine = a 6-(N-acetyl-alpha-D-glucosaminyl)-1-(1,2-diacyl-sn-glycero-3-phospho)-1D-myo-inositol + UDP + H(+) [RHEA:14789]
Other members. Genes: AMELA_G00278590 (A0A7J5ZK64), AMELA_G00281560 (A0A7J5ZPI4), AMELA_G00253760 (A0A7J5ZQP9), AMELA_G00224470 (A0A7J6A1W9), AMELA_G00210700 (A0A7J6A676), AMELA_G00154060 (A0A7J6AJ23), AMELA_G00146990 (A0A7J6AJ43), AMELA_G00136700 (A0A7J6AKE5), AMELA_G00143790 (A0A7J6APZ2), AMELA_G00111430 (A0A7J6AS15), AMELA_G00077840 (A0A7J6AZB1), AMELA_G00067650 (A0A7J6B3A9), AMELA_G00036320 (A0A7J6B8J9)
